Proline degradation in Psychrosphaera aestuarii PSC101

Genome GCF_017948405.1 (Gammaproteobacteria); 2 of 2 orthologous groups present.

- AdhE, Succinate-semialdehyde dehydrogenase (COG1012; EC 1.2.1.16): J9318_RS00355 (WP_210560556.1, 506 aa), J9318_RS09245 (WP_210559648.1, 498 aa), J9318_RS11520 (WP_244731650.1, 493 aa), J9318_RS12825 (WP_210560281.1, 497 aa), J9318_RS13745 (WP_210560448.1, 456 aa)
  (1) succinate semialdehyde + NADP(+) + H2O = succinate + NADPH + 2 H(+). (2) succinate semialdehyde + NAD(+) + H2O = succinate + NADH + 2 H(+)
- PutA, Proline dehydrogenase (COG0506; EC 1.5.5.2): J9318_RS08650 (WP_210559543.1, 1266 aa)
  L-proline + a quinone = (S)-1-pyrroline-5-carboxylate + a quinol + H(+)
